Organism: Lelliottia steviae LST-1, genome GCF_015209785.1 (Gammaproteobacteria); 4 of 4 orthologous groups of one pathway present.

- ProB, Glutamate 5-kinase (COG0263; EC 2.7.2.11): INR88_RS00455 (WP_062567181.1, 368 aa), INR88_RS11685 (WP_193987725.1, 367 aa)
- ProA, Gamma-glutamyl phosphate reductase (COG0014; EC 1.2.1.41): INR88_RS00460 (WP_193988172.1, 415 aa)
- ProC, Pyrroline-5-carboxylate reductase (COG0345; EC 1.5.1.2): INR88_RS02300 (WP_062570115.1, 273 aa)
- OCDMu, Ornithine cyclodeaminase (COG2423; EC 4.3.1.12): INR88_RS01715 (WP_193988298.1, 315 aa)

Pathway or system: Proline biosynthesis.
